One subsystem of EMBL GEMs Bacillus anthracis str Sterne, a genome-scale metabolic model of Bacillus anthracis str Sterne: 18 reactions and 19 genes.
The model file names no subsystems; reactions are grouped by the subsystem or pathway that their identifiers have in BiGG, VMH, KEGG or MetaCyc, so a group may be only a fragment of its pathway.

1. Aspartate carbamoyltransferase, EC 2.1.3.2
   L-Aspartate + Carbamoyl phosphate → N-Carbamoyl-L-aspartate + H+ + Phosphate  (cytosol)
   Genes: YP_029991.1

2. Dihydroorotase, EC 3.5.2.3
   (S)-Dihydroorotate + H2O ⇌ N-Carbamoyl-L-aspartate + H+  (cytosol)
   Genes: YP_029990.1

3. CTP synthase (glutamine), EC 6.3.4.2
   ATP + L-Glutamine + H2O + UTP → ADP + CTP + L-Glutamate + 2 H+ + Phosphate  (cytosol)
   Genes: YP_031426.1

4. Dihydoorotic acid dehydrogenase  irreversible, EC 1.3.99.11
   (S)-Dihydroorotate + O2 → Hydrogen peroxide + Orotate  (cytosol)
   Genes: YP_029986.1 and YP_029987.1

5. Orotate phosphoribosyltransferase, EC 2.4.2.10
   Orotidine 5'-phosphate + Diphosphate ⇌ Orotate + 5-Phospho-alpha-D-ribose 1-diphosphate  (cytosol)
   Genes: YP_029984.1

6. Glutamine phosphoribosyldiphosphate amidotransferase, EC 2.4.2.14
   L-Glutamine + H2O + 5-Phospho-alpha-D-ribose 1-diphosphate → L-Glutamate + Diphosphate + 5-Phospho-beta-D-ribosylamine  (cytosol)
   Genes: YP_026562.1

7. Phosphoribosylglycinamide synthase, EC 6.3.4.13
   ATP + Glycine + 5-Phospho-beta-D-ribosylamine ⇌ ADP + N1-(5-Phospho-D-ribosyl)glycinamide + H+ + Phosphate  (cytosol)
   Genes: YP_026566.1

8. Phosphoribosylglycinamide formyltransferase, EC 2.1.2.2
   10-Formyltetrahydrofolate + N1-(5-Phospho-D-ribosyl)glycinamide ⇌ N2-Formyl-N1-(5-phospho-D-ribosyl)glycinamide + H+ + 5,6,7,8-Tetrahydrofolate  (cytosol)
   Genes: YP_026564.1

9. Phosphoribosylaminoimidazolecarboxamide formyltransferase, EC 2.1.2.3
   10-Formyltetrahydrofolate + 5-Amino-1-(5-Phospho-D-ribosyl)imidazole-4-carboxamide ⇌ 5-Formamido-1-(5-phospho-D-ribosyl)imidazole-4-carboxamide + 5,6,7,8-Tetrahydrofolate  (cytosol)
   Genes: YP_026565.1

10. Orotidine-5'-phosphate decarboxylase, EC 4.1.1.23
   H+ + Orotidine 5'-phosphate → CO2 + UMP  (cytosol)
   Genes: YP_029985.1

11. Phosphoribosylaminoimidazolesuccinocarboxamide synthase, EC 6.3.2.6
   5-amino-1-(5-phospho-D-ribosyl)imidazole-4-carboxylate + L-Aspartate + ATP → (S)-2-[5-Amino-1-(5-phospho-D-ribosyl)imidazole-4-carboxamido]succinate + ADP + H+ + Phosphate  (cytosol)
   Genes: YP_026558.1

12. Adenylosuccinate lyase, EC 4.3.2.2
   (S)-2-[5-Amino-1-(5-phospho-D-ribosyl)imidazole-4-carboxamido]succinate ⇌ 5-Amino-1-(5-Phospho-D-ribosyl)imidazole-4-carboxamide + Fumarate  (cytosol)
   Genes: YP_026557.1

13. Adenylsuccinate lyase, EC 4.3.2.2
   N6-(1,2-Dicarboxyethyl)-AMP ⇌ AMP + Fumarate  (cytosol)
   Genes: YP_026557.1

14. Adenylosuccinate synthase, EC 6.3.4.4
   L-Aspartate + GTP + IMP → N6-(1,2-Dicarboxyethyl)-AMP + GDP + 2 H+ + Phosphate  (cytosol)
   Genes: YP_031557.1

15. Guanylate kinase  GMPdATP, EC 2.7.4.8
   DATP + GMP ⇌ DADP + GDP  (cytosol)
   Genes: YP_029973.1

16. GMP reductase, EC 1.7.1.7
   GMP + 2 H+ + NADPH → IMP + NADP+ + Ammonium  (cytosol)
   Genes: YP_031546.1

17. IMP dehydrogenase, EC 1.1.1.205
   H2O + IMP + NAD+ → H+ + NADH + Xanthosine 5'-phosphate  (cytosol)
   Genes: YP_026299.1 or YP_026963.1

18. GMP synthase, EC 6.3.5.2
   ATP + L-Glutamine + H2O + Xanthosine 5'-phosphate → AMP + L-Glutamate + GMP + 2 H+ + Diphosphate  (cytosol)
   Genes: YP_026538.1

Genes: YP_026557.1, YP_031557.1, YP_026565.1, YP_029991.1, YP_031426.1, YP_029986.1, YP_029987.1, YP_029990.1, YP_026564.1, YP_029973.1, YP_026562.1, YP_031546.1, YP_026538.1, YP_026299.1, YP_026963.1, YP_029985.1, YP_029984.1, YP_026566.1, YP_026558.1

Subsystem: Purine and Pyrimidine Biosynthesis